Organism: Mus musculus (translated from human by orthology)

Regulation collected from pathway and interaction resources:
Rbpj (Recombining binding protein suppressor of hairless) activates [this gene product] [SIGNOR; PMID 9620850]
Signalling regulators without a cited paper, each activates [this gene product]: Kmt2a [Wang]
Binding partners, no direction known: Gtf2a1 [HINT, HPRD, HuRI, IntAct, SPIKE, Wang; PMID 12972251, 27007846, 27193682, 30442764, 31110295, 33707221, 33795473, 33902107, 33961781, 36201575, 36424526, 37148879, 38127763, 38604172, 7724559, 8626665, 7958900, 25416956, 31515488, 32296183]; Gtf2e1 [HPRD, Wang; PMID 11509574]; Gtf2e2 [HINT, Wang; PMID 33795473, 33958484]; Hsf1 [HPRD, SPIKE; PMID 11005381, 16189514]; Taf4 [HINT, HPRD, Wang; PMID 11564872, 30442764, 33795473, 33958484, 36201575, 38127763]; Taf5 [HINT, Wang; PMID 33795473]; Taf9 [HINT, Wang; PMID 33795473]; Tbpl1 [HINT, HPRD, IntAct, SPIKE; PMID 10570139, 17353931, 33961781, 16189514]

Target: Gtf2a2
Identifier: Q80ZM7
Protein name: Transcription initiation factor IIA subunit 2